# Biosynthesis of various plant secondary metabolites - Parafrankia sp. EAN1pec
KEGG pathway fre00999
Organism: Parafrankia sp. EAN1pec (Prokaryotes > Bacteria > Actinomycetota > Parafrankia)
The steps and any description are KEGG's general ones. This genome's genes are matched to them by orthology.
Class: Metabolism > Biosynthesis of other secondary metabolites

[Reactions]
- L-Methionine => S-Adenosyl-L-methionine. Orthophosphate + Diphosphate + S-Adenosyl-L-methionine <=> ATP + L-Methionine + H2O (R00177, EC 2.5.1.6). Catalysed by S-adenosylmethionine synthetase: Franean1_1716.
- cis-beta-D-Glucosyl-2-hydroxycinnamate => cis-2-Hydroxycinnamate. cis-beta-D-Glucosyl-2-hydroxycinnamate + H2O <=> cis-2-Hydroxycinnamate + D-Glucose (R04998, EC 3.2.1.21). Catalysed by beta-glucosidase: Franean1_0435, Franean1_0456, Franean1_3155, Franean1_3250, Franean1_3292; beta-glucosidase: Franean1_3254, Franean1_4660, Franean1_5462.
- 3-Dehydroshikimate => 3,5-Dehydroshikimate. 3-Dehydroshikimate + NADP+ <=> 3,5-Dehydroshikimate + NADPH + H+ (R12885, EC 1.1.1.25). Catalysed by shikimate dehydrogenase: Franean1_7058.
